Organism: Malus domestica
Source: MapMan bin assignment (PLAZA 5.0)

Genes assigned to this bin (2):
- MD00G1055600
- MD02G1320000

MapMan bin: Protein homeostasis > proteolysis > serine-type peptidase activities > chloroplast Clp-type protease complex > plant-specific stabilizing component ClpT
Identifier: 19.4.2.9.3
Parent bin: Protein homeostasis > proteolysis > serine-type peptidase activities > chloroplast Clp-type protease complex
